Organism: Antarcticimicrobium sediminis. Proteins placed by automatic annotation (unreviewed entries).

Sub-pathway: L-homocysteine from S-adenosyl-L-homocysteine
Step 1 of 1: adenosylhomocysteinase (EC 3.13.2.1). Genes: ahcY (E1B25_12825, A0A4R5EQW3)
  S-adenosyl-L-homocysteine + H2O = L-homocysteine + adenosine [RHEA:21708]

Pathway: L-homocysteine biosynthesis (amino-acid biosynthesis) in Antarcticimicrobium sediminis.
